Glutathione biosynthesis in Paracoccus gahaiensis

Class: Sulfur metabolism. Proteins placed by automatic annotation (unreviewed entries).

Sub-pathway: glutathione from L-cysteine and L-glutamate
Step 2 of 2: glutathione synthase (EC 6.3.2.3). Genes: gshB (FA743_00645, A0A4V5MVX4)
  gamma-L-glutamyl-L-cysteine + glycine + ATP = glutathione + ADP + phosphate + H(+) [RHEA:13557]
